Tryptophan metabolism - Christiangramia salexigens
KEGG pathway grl00380
Organism: Christiangramia salexigens (Prokaryotes > Bacteria > Bacteroidota > Christiangramia)
Derived from the reference map by orthology, which does not show that the pathway is active here.
Class: Metabolism > Amino acid metabolism

## Tryptophan metabolism, tryptophan => kynurenine => 2-aminomuconate (module M00038, partly present)
1) L-Tryptophan => L-Formylkynurenine. L-Tryptophan + Oxygen <=> L-Formylkynurenine (R00678, EC 1.13.11.11). Catalysed by tryptophan 2,3-dioxygenase: LPB144_11040.
2) L-Formylkynurenine => L-Kynurenine. Reaction R01959. No gene is listed for this step.
3) L-Kynurenine => 3-Hydroxy-L-kynurenine. L-Kynurenine + Oxygen + NADPH + H+ <=> 3-Hydroxy-L-kynurenine + NADP+ + H2O (R01960, EC 1.14.13.9). Catalysed by kynurenine 3-monooxygenase: LPB144_13010.
4) 3-Hydroxy-L-kynurenine => 3-Hydroxyanthranilate. 3-Hydroxy-L-kynurenine + H2O <=> 3-Hydroxyanthranilate + L-Alanine (R02668, EC 3.7.1.3). Catalysed by kynureninase: LPB144_12975.
5) 3-Hydroxyanthranilate => 2-Amino-3-carboxymuconate semialdehyde. 3-Hydroxyanthranilate + Oxygen <=> 2-Amino-3-carboxymuconate semialdehyde (R02665, EC 1.13.11.6). Catalysed by 3-hydroxyanthranilate 3,4-dioxygenase: LPB144_10040.
6) 2-Amino-3-carboxymuconate semialdehyde => 2-Aminomuconate semialdehyde. Reaction R04323. No gene is listed for this step.
7) 2-Aminomuconate semialdehyde => 2-Aminomuconate. Reaction R03889. No gene is listed for this step.

## Further reactions
* 5-Hydroxy-L-tryptophan => Serotonin. 5-Hydroxy-L-tryptophan <=> Serotonin + CO2 (R02701, EC 4.1.1.28). Catalysed by aromatic-L-amino-acid/L-tryptophan decarboxylase: LPB144_08905.
* L-Tryptophan => Tryptamine. L-Tryptophan <=> Tryptamine + CO2 (R00685, EC 4.1.1.105, 4.1.1.28). Catalysed by aromatic-L-amino-acid/L-tryptophan decarboxylase: LPB144_08905.
* 3-Hydroxyanthranilate => Cinnavalininate. 2 3-Hydroxyanthranilate + 4 Oxygen <=> Cinnavalininate + 2 Superoxide + 2 Hydrogen peroxide + 2 H+ (R02670, EC 1.11.1.21). Catalysed by catalase-peroxidase: LPB144_05390.
* (Indol-3-yl)acetamide => Indole-3-acetate. (Indol-3-yl)acetamide + H2O <=> Indole-3-acetate + Ammonia (R03096, EC 3.5.1.4). Catalysed by amidase: LPB144_05785.
* L-Formylkynurenine => Formylanthranilate. L-Formylkynurenine + H2O <=> Formylanthranilate + L-Alanine (R03936, EC 3.7.1.3). Catalysed by kynureninase: LPB144_12975.
* L-Kynurenine => Anthranilate. L-Kynurenine + H2O <=> Anthranilate + L-Alanine (R00987, EC 3.7.1.3). Catalysed by kynureninase: LPB144_12975.
* 2-Oxoadipate => Glutaryl-CoA. 2-Oxoadipate + CoA + NAD+ <=> Glutaryl-CoA + CO2 + NADH + H+ (R01933, EC 1.2.1.-). Catalysed by dihydrolipoyl dehydrogenase: LPB144_01505, LPB144_02715; 2-oxoglutarate dehydrogenase E2 component (dihydrolipoamide succinyltransferase): LPB144_05830, LPB144_11370.
* Glutaryl-CoA => Crotonoyl-CoA. Glutaryl-CoA + Electron-transferring flavoprotein <=> Crotonoyl-CoA + Reduced electron-transferring flavoprotein + CO2 (R02488, EC 1.3.8.6). Catalysed by glutaryl-CoA dehydrogenase: LPB144_07655, LPB144_08565.
* Acetoacetyl-CoA => Acetyl-CoA. 2 Acetyl-CoA <=> CoA + Acetoacetyl-CoA (R00238, EC 2.3.1.9). Catalysed by acetyl-CoA C-acetyltransferase: LPB144_03990.
* 5-Hydroxykynurenine => 5-Hydroxykynurenamine. 5-Hydroxykynurenamine + CO2 <=> 5-Hydroxykynurenine (R04909, EC 4.1.1.28). Catalysed by aromatic-L-amino-acid/L-tryptophan decarboxylase: LPB144_08905.
